Steroid hormone biosynthesis in Rhizobium leguminosarum bv. viciae (strain 3841)
Subsystem of Path2Models BMID000000141475, a genome-scale metabolic model of Rhizobium leguminosarum bv. viciae (strain 3841). It holds 1 reaction and 1 gene.
The model assigns no subsystems; reactions are grouped by the KEGG pathway of their KEGG reaction, so a group may be only a fragment of its pathway. Arrows are two-way because the pipeline did not curate directions.

- H(+) + NADH(2-) + 3beta-hydroxy-5beta-pregnan-20-one <=> Pregnanediol + NAD(+) in the intracellular. Pregnanediol:NAD+ oxidoreductase (EC 1.1.1.53), encoded by RL_RS06230.